Organism: Miscanthus sinensis
Source: MapMan bin assignment (PLAZA 5.0)

Genes assigned to this bin (105):
Misin02G023400, Misin03G026900, Misin04G017700, Misin04G400600, Misin06G056300, Misin07G042600, Misin08G026900, Misin08G027300, Misin08G027400, Misin09G012000, Misin09G036900, Misin09G037000, Misin09G042500, Misin09G052400, Misin09G053300, Misin09G076300, Misin09G077100, Misin09G077700, Misin09G078700, Misin09G080200, Misin09G080500, Misin09G081100, Misin09G082700, Misin09G083200, Misin09G083300,
Misin09G083700, Misin09G093400, Misin09G095000, Misin09G097300, Misin09G097700, Misin09G098100, Misin09G099100, Misin09G100400, Misin09G102700, Misin09G102800, Misin09G105900, Misin09G134800, Misin09G163100, Misin09G172000, Misin09G172200, Misin09G188000, Misin09G188100, Misin09G188200, Misin10G028300, Misin10G032100, Misin10G033300, Misin10G034300, Misin10G037800, Misin10G046900, Misin10G047800,
Misin10G069400, Misin10G073700, Misin10G075300, Misin10G075500, Misin10G075600, Misin10G075700, Misin10G076500, Misin10G076600, Misin10G076900, Misin10G077600, Misin10G078000, Misin10G078700, Misin10G083900, Misin10G085600, Misin10G152600, Misin13G007800, Misin14G062600, Misin14G090300, Misin14G098900, Misin14G162600, Misin15G015800, Misin15G040800, Misin15G131800, Misin15G132000, Misin15G132700,
Misin15G172700, Misin15G173800, Misin15G174000, Misin15G174300, Misin15G202000, Misin15G205800, Misin15G205900, Misin16G255400, Misin17G005900, Misin17G043600, Misin17G047000, Misin17G262600, Misin17G262800, Misin18G144700, Misin18G168300, Misin18G226300, Misin19G260700, MisinT020700, MisinT160300, MisinT160900, MisinT260500, MisinT268300, MisinT271400, MisinT285600, MisinT309700,
MisinT421000, MisinT432400, MisinT448500, MisinT470000, MisinT494100

MapMan bin: Protein modification > phosphorylation > TKL protein kinase superfamily > protein kinase (DLSV)
Identifier: 18.4.1.46
Parent bin: Protein modification > phosphorylation > TKL protein kinase superfamily
